PlantSEED subsystem: Phosphoinositides biosynthesis

Organism: Medicago truncatula. PlantSEED functional roles with their genes and reactions; genes were assigned by protein similarity to curated Arabidopsis enzymes.

Inositol-1-phosphate synthase (EC 5.5.1.4)
  genes: Medtr3g087590.1, Medtr8g091320.1
  alpha-D-Glucose 6-phosphate => Inositol 3-phosphate
Inositol-1-monophosphatase (EC 3.1.3.25)
  genes: Medtr2g026060.1
  H2O + Inositol 3-phosphate => Phosphate + L-Inositol
CDP-diacylglycerol--inositol 3-phosphatidyltransferase (EC 2.7.8.11)
  genes: Medtr4g073020.1
  L-Inositol + CDPDIACYLGLYCEROL <=> CMP + H+ + L-1-phosphatidyl-inositols
Phosphatidylinositol 3-kinase (EC 2.7.1.137)
  genes: Medtr5g034120.1
  ATP + L-1-phosphatidyl-inositols <=> ADP + H+ + CPD-177
Phosphatidylinositol 4-kinase alpha (EC 2.7.1.67)
  genes: Medtr3g116250.1
  ATP + L-1-phosphatidyl-inositols <=> ADP + H+ + CPD-1108
Phosphatidylinositol 4-kinase beta (EC 2.7.1.67)
  genes: Medtr3g096100.1, Medtr8g093570.1, Medtr3g096110.1
  ATP + L-1-phosphatidyl-inositols <=> ADP + H+ + CPD-1108
Phophatidylinositol-4-phosphate 5-kinase (EC 2.7.1.68)
  genes: Medtr3g073100.1, Medtr3g097260.1, Medtr8g095170.1, Medtr8g088930.1, Medtr8g039100.1, Medtr3g014650.1, Medtr1g062740.3, Medtr7g089950.1, Medtr1g050740.1, Medtr3g005900.1, Medtr5g459450.1, Medtr8g092410.1, Medtr3g005910.1
  ATP + CPD-1108 <=> ADP + H+ + PHOSPHATIDYL-MYO-INOSITOL-45-BISPHOSPHA

Class: Lipids

MetaCyc pathways covered: myo-inositol biosynthesis; 3-phosphoinositide biosynthesis